# LOC105160522 targets

Organism: Sesamum indicum
Source: PlantRegMap
Method: promoter motif matches that lie in conserved elements or pass the FunTFBS conservation filter

Targets with a functional binding site (FunTFBS) (15):
LOC105155386, LOC105157916, LOC105158041, LOC105158260, LOC105160034, LOC105160461, LOC105161383, LOC105164395, LOC105164813, LOC105167610, LOC105168184, LOC105168993, LOC105169538, LOC105174439, LOC105175633

Targets with a motif in a conserved element (131):
LOC105161847, LOC105166293, LOC105158033, LOC105174894, LOC105177653, LOC105167751, LOC105175411, LOC105161264, LOC105167347, LOC105162460, LOC105155429, LOC105179332, tRNA-Cys, LOC105166059, LOC105170099, LOC105160386, LOC105158457, LOC105178997, LOC105167981, LOC105173375, LOC105171236, LOC105160440, LOC105157249, LOC105158348, LOC105167205,
LOC105176689, LOC105157642, LOC105169244, LOC105160690, LOC105176000, LOC105165355, LOC105178841, LOC105157926, LOC105172105, LOC105162353, LOC105162358, LOC105178259, LOC105175170, LOC105173513, LOC105160809, LOC105170998, LOC105165452, LOC105165135, LOC105168433, LOC105157837, LOC105173282, LOC105166278, LOC105165310, LOC105161321, LOC105165134,
LOC105167040, LOC105156801, LOC105174771, LOC105178689, LOC105163626, LOC105168675, LOC105178901, LOC105160424, LOC105176328, LOC105156642, LOC105179084, LOC105161493, LOC105156319, LOC105169487, LOC105163686, LOC105159737, LOC105157549, LOC105176743, LOC105172377, LOC105162017, LOC105179701, LOC105157058, LOC105174272, LOC105175536, LOC105165932,
LOC105169981, LOC105159949, LOC105178864, TRNAQ-UUG, LOC105167202, LOC105171762, LOC105160223, LOC105171296, LOC105176275, LOC105159259, LOC105162461, LOC105163353, LOC105162018, LOC105172444, LOC105166697, TRNAS-UGA, LOC105172579, LOC105170426, LOC105165069, LOC105160324, LOC105162763, LOC105165151, LOC105155661, LOC105160205, LOC105163687,
LOC105162997, TRNAS-AGA, LOC105158643, LOC105159907, LOC105161797, LOC105163228, LOC105160328, LOC105162372, LOC105179453, LOC105158187, LOC105161927, LOC105161711, LOC105158361, LOC105176847, LOC105177504, LOC105177522, LOC105157863, LOC105175598, TRNAK-UUU, LOC105156777, LOC105170997, LOC105168097, LOC105161296, LOC105172074, LOC105169137,
LOC105164825, LOC105171161, LOC105160947, LOC105160043, LOC105175419, LOC105170315

Product: Integrase-type DNA-binding superfamily protein
